One subsystem of Path2Models BMID000000142533, a genome-scale metabolic model of Gloeocapsa sp. PCC 7428: 12 reactions and 8 genes.
The model assigns no subsystems; reactions are grouped by the KEGG pathway of their KEGG reaction, so a group may be only a fragment of its pathway. Arrows are two-way because the pipeline did not curate directions.

reaction | equation | compartment | EC | gene rule | PMID
L-Alanine:3-oxopropanoate aminotransferase | L-alanine zwitterion + (S)-methylmalonate semialdehyde <-> (S)-3-aminoisobutyric acid zwitterion + pyruvate | intracellular | 2.6.1.18 | Glo7428_0159 | -
L-Isoleucine:oxygen oxidoreductase (deaminating) | H2O + L-isoleucine zwitterion + dioxygen <-> NH4(+) + hydrogen peroxide + (S)-3-methyl-2-oxovalerate | intracellular | 1.4.3.2 | Glo7428_2782 | -
L-Isoleucine:2-oxoglutarate aminotransferase | 2-oxoglutarate + L-isoleucine zwitterion <-> (S)-3-methyl-2-oxovalerate + L-glutamate | intracellular | 2.6.1.42, 2.6.1.67 | Glo7428_2782 | -
R07603 | 2 H(+) + (S)-3-methyl-2-oxovalerate + Thiamine diphosphate <-> CO(2) + 2-Methyl-1-hydroxybutyl-TPP | intracellular | 1.2.4.4 | Glo7428_3189 | -
R07604 | H(+) + [Dihydrolipoyllysine-residue (2-methylpropanoyl)transferase] S-(2-methylbutanoyl)dihydrolipoyllysine + Thiamine diphosphate <-> 2-Methyl-1-hydroxybutyl-TPP + Enzyme N6-(lipoyl)lysine | intracellular | 1.2.4.4 | Glo7428_3189 | -
enzyme N6-(dihydrolipoyl)lysine:NAD+ oxidoreductase | H(+) + NADH(2-) + Enzyme N6-(lipoyl)lysine <-> dihydrolipoylprotein + NAD(+) | intracellular | 1.8.1.4 | Glo7428_3189 or Glo7428_1627 or Glo7428_2329 or Glo7428_3260 | -
(S)-2-methylbutanoyl-CoA:enzyme N6-(dihydrolipoyl)lysine S-(2-methylbutanoyl)transferase | dihydrolipoylprotein + 2-methylbutanoyl-CoA <-> CoA + [Dihydrolipoyllysine-residue (2-methylpropanoyl)transferase] S-(2-methylbutanoyl)dihydrolipoyllysine | intracellular | 2.3.1.168 | Glo7428_3189 | -
(S)-Methylmalonate semialdehyde:NAD+ oxidoreductase (CoA-propanoylating) | CoA + NAD(+) + (S)-methylmalonate semialdehyde <-> NADH(2-) + CO(2) + propionyl-CoA(4-) | intracellular | 1.2.1.27 | Glo7428_3198 | -
L-leucine:NAD+ oxidoreductase (deaminating) | H(+) + NADH(2-) + NH4(+) + 4-methyl-2-oxopentanoate <-> L-leucine zwitterion + H2O + NAD(+) | intracellular | 1.4.1.9 | Glo7428_2782 | -
L-Leucine:2-oxoglutarate aminotransferase | 4-methyl-2-oxopentanoate + L-glutamate <-> L-leucine zwitterion + 2-oxoglutarate | intracellular | 2.6.1.42, 2.6.1.6, 2.6.1.67 | Glo7428_2782 | -
L-Valine:2-oxoglutarate aminotransferase | 3-methyl-2-oxobutanoate + L-glutamate <-> L-valine zwitterion + 2-oxoglutarate | intracellular | 2.6.1.42, 2.6.1.6 | Glo7428_2782 or Glo7428_2166 | -
L-Valine:NAD+ oxidoreductase(deaminating) | H(+) + NADH(2-) + NH4(+) + 3-methyl-2-oxobutanoate <-> L-valine zwitterion + H2O + NAD(+) | intracellular | 1.4.1.23, 1.4.1.9 | Glo7428_2166 or Glo7428_2782 | -

Genes: Glo7428_3189, Glo7428_1627, Glo7428_2329, Glo7428_3260, Glo7428_2782, Glo7428_2166, Glo7428_3198, Glo7428_0159

Subsystem: Valine, leucine and isoleucine degradation